Organism: Blautia segnis. Proteins placed by automatic annotation (unreviewed entries).

Sub-pathway: UDP from UMP (UMPK route)
Step 1 of 1: UMP kinase (EC 2.7.4.22). Genes: pyrH (H8S54_00325, A0A8I0ACG7)
  UMP + ATP = UDP + ADP [RHEA:24400]

Sub-pathway: CTP from UDP
Step 2 of 2: CTP synthase (glutamine hydrolyzing) (EC 6.3.4.2). Genes: pyrG (H8S54_10990, A0A8I0DSD5)
  UTP + L-glutamine + ATP + H2O = CTP + L-glutamate + ADP + phosphate + 2 H(+) [RHEA:26426]
  L-glutamine + H2O = L-glutamate + NH4(+) [RHEA:15889]
  UTP + NH4(+) + ATP = CTP + ADP + phosphate + 2 H(+) [RHEA:16597]

Pathway: CTP biosynthesis via de novo pathway (pyrimidine metabolism) in Blautia segnis.
